Organism: Homo sapiens
Evidence: text mining, prediction, high-throughput screens or automatic expansion of pathway diagrams; not curated as such by hand

Text-mined or predicted regulation:
Transcription factors without a cited paper, each regulates transcription of [this gene product]: BDP1, POLR3A [ENCODE-proximal]; CEBPA, E2F4, ESR1, FOS, FOXA1, HNF4A, TFAP2C [PAZAR, DoRothEA confidence D]; STAT1 [ARACNe-GTEx, PAZAR, DoRothEA confidence D]; TEAD2 [ReMap, DoRothEA confidence D]

Target: PCYOX1
Identifier: Q9UHG3
Protein name: Prenylcysteine oxidase 1